A KEGG organism pathway
Organism: Sphingomonas naphthae (Prokaryotes > Bacteria > Alphaproteobacteria > Sphingomonas)
Projected from a reference pathway through KEGG orthologs, so not all of it need apply to this organism.

Reactions:
- Benzoyl phosphate => Benzoate. Benzoyl phosphate + H2O <=> Benzoate + Orthophosphate (R01421, EC 3.6.1.7). Catalysed by acylphosphatase: PQ455_18250.
- Crotonoyl-CoA => (S)-3-Hydroxybutanoyl-CoA. (S)-3-Hydroxybutanoyl-CoA <=> Crotonoyl-CoA + H2O (R03026, EC 4.2.1.17). Catalysed by enoyl-CoA hydratase: PQ455_09220.
- Benzamide => Benzoate. Benzamide + H2O <=> Benzoate + Ammonia (R05590, EC 3.5.1.4). Catalysed by amidase: PQ455_08600.

Other genes on the map:
- PQ455_07725: p-hydroxycinnamoyl CoA hydratase/lyase [K18383; EC 4.1.2.61]

This pathway is Aminobenzoate degradation - Sphingomonas naphthae.
KEGG pathway snap00627
Class: Metabolism > Xenobiotics biodegradation and metabolism
